Malonyl-CoA biosynthesis in Plasticicumulans acidivorans

Class: Lipid metabolism. Proteins placed by automatic annotation (unreviewed entries).

Sub-pathway: malonyl-CoA from acetyl-CoA
Step 1 of 1: biotin carboxylase (EC 6.3.4.14). Genes: C7443_104294 (A0A317MXC9)
  N(6)-biotinyl-L-lysyl-[protein] + hydrogencarbonate + ATP = N(6)-carboxybiotinyl-L-lysyl-[protein] + ADP + phosphate + H(+) [RHEA:13501]
Step 1 of 1: acetyl-CoA carboxytransferase (EC 2.1.3.15). Genes: accD (C7443_108167, A0A317MTN8), accA (C7443_103431, A0A317MXN9)
  N(6)-carboxybiotinyl-L-lysyl-[protein] + acetyl-CoA = N(6)-biotinyl-L-lysyl-[protein] + malonyl-CoA [RHEA:54728]
